Pentose phosphate pathway in Ailuropoda melanoleuca

Class: Carbohydrate degradation. Proteins placed by automatic annotation (unreviewed entries).

Sub-pathway: D-ribose 5-phosphate from D-ribulose 5-phosphate (non-oxidative stage)
Step 1 of 1: ribose-5-phosphate isomerase (EC 5.3.1.6). Genes: RPIA (G1LUC4)
  aldehydo-D-ribose 5-phosphate = D-ribulose 5-phosphate [RHEA:14657]

Sub-pathway: D-glyceraldehyde 3-phosphate and beta-D-fructose 6-phosphate from D-ribose 5-phosphate and D-xylulose 5-phosphate (non-oxidative stage)
Step 2 of 3: transaldolase (EC 2.2.1.2). Genes: TALDO1 (D2I730)
  D-sedoheptulose 7-phosphate + D-glyceraldehyde 3-phosphate = D-erythrose 4-phosphate + beta-D-fructose 6-phosphate [RHEA:17053]

Sub-pathway: D-ribulose 5-phosphate from D-glucose 6-phosphate (oxidative stage)
Step 1 of 3: glucose-6-phosphate dehydrogenase (NADP(+)) (EC 1.1.1.49); glucose-6-phosphate dehydrogenase [NAD(P)(+)] (EC 1.1.1.363). Genes: G6PD (G1L0L9)
  D-glucose 6-phosphate + NADP(+) = 6-phospho-D-glucono-1,5-lactone + NADPH + H(+) [RHEA:15841]
Step 2 of 3: 6-phosphogluconolactonase (EC 3.1.1.31); glucose-6-phosphate dehydrogenase (NADP(+)) (EC 1.1.1.49); glucose-6-phosphate dehydrogenase [NAD(P)(+)] (EC 1.1.1.363); glucose 1-dehydrogenase [NAD(P)(+)] (EC 1.1.1.47). Genes: H6PD (A0A7N5PAC1)
  6-phospho-D-glucono-1,5-lactone + H2O = 6-phospho-D-gluconate + H(+) [RHEA:12556]
  D-glucose 6-phosphate + NADP(+) = 6-phospho-D-glucono-1,5-lactone + NADPH + H(+) [RHEA:15841]
  D-glucose 6-phosphate + NAD(+) = 6-phospho-D-glucono-1,5-lactone + NADH + H(+) [RHEA:38215]
  D-glucose + NAD(+) = D-glucono-1,5-lactone + NADH + H(+) [RHEA:14293]
  2-deoxy-D-glucose 6-phosphate + NADP(+) = 2-deoxy-6-phospho-D-glucono-1,5-lactone + NADPH + H(+) [RHEA:62068]
  D-glucose + NADP(+) = D-glucono-1,5-lactone + NADPH + H(+) [RHEA:14405]
  D-galactose 6-phosphate + NAD(+) = 6-phospho-D-galactono-1,5-lactone + NADH + H(+) [RHEA:62076]
  D-glucosamine 6-phosphate + NADP(+) = 2-amino-2-deoxy-6-phospho-D-glucono-1,5-lactone + NADPH + 2 H(+) [RHEA:62088]
  D-glucose 6-sulfate + NADP(+) = 6-sulfo-D-glucono-1,5-lactone + NADPH + H(+) [RHEA:62080]
  2-deoxy-D-glucose 6-phosphate + NAD(+) = 2-deoxy-6-phospho-D-glucono-1,5-lactone + NADH + H(+) [RHEA:62064]
  D-galactose 6-phosphate + NADP(+) = 6-phospho-D-galactono-1,5-lactone + NADPH + H(+) [RHEA:62072]
Step 2 of 3: 6-phosphogluconolactonase (EC 3.1.1.31); glucose-6-phosphate dehydrogenase (NADP(+)) (EC 1.1.1.49); glucose-6-phosphate dehydrogenase [NAD(P)(+)] (EC 1.1.1.363); glucose 1-dehydrogenase [NAD(P)(+)] (EC 1.1.1.47). Genes: H6PD (A0A7N5P8N0)
  6-phospho-D-glucono-1,5-lactone + H2O = 6-phospho-D-gluconate + H(+) [RHEA:12556]
  D-glucose 6-phosphate + NADP(+) = 6-phospho-D-glucono-1,5-lactone + NADPH + H(+) [RHEA:15841]
  D-glucose 6-phosphate + NAD(+) = 6-phospho-D-glucono-1,5-lactone + NADH + H(+) [RHEA:38215]
  D-glucosamine 6-phosphate + NADP(+) = 2-amino-2-deoxy-6-phospho-D-glucono-1,5-lactone + NADPH + 2 H(+) [RHEA:62088]
  D-glucose + NAD(+) = D-glucono-1,5-lactone + NADH + H(+) [RHEA:14293]
  D-galactose 6-phosphate + NADP(+) = 6-phospho-D-galactono-1,5-lactone + NADPH + H(+) [RHEA:62072]
  D-glucose 6-sulfate + NADP(+) = 6-sulfo-D-glucono-1,5-lactone + NADPH + H(+) [RHEA:62080]
  D-glucose + NADP(+) = D-glucono-1,5-lactone + NADPH + H(+) [RHEA:14405]
  D-galactose 6-phosphate + NAD(+) = 6-phospho-D-galactono-1,5-lactone + NADH + H(+) [RHEA:62076]
  2-deoxy-D-glucose 6-phosphate + NAD(+) = 2-deoxy-6-phospho-D-glucono-1,5-lactone + NADH + H(+) [RHEA:62064]
  2-deoxy-D-glucose 6-phosphate + NADP(+) = 2-deoxy-6-phospho-D-glucono-1,5-lactone + NADPH + H(+) [RHEA:62068]
Step 2 of 3: 6-phosphogluconolactonase (EC 3.1.1.31); glucose-6-phosphate dehydrogenase (NADP(+)) (EC 1.1.1.49); glucose-6-phosphate dehydrogenase [NAD(P)(+)] (EC 1.1.1.363); glucose 1-dehydrogenase [NAD(P)(+)] (EC 1.1.1.47). Genes: H6PD (A0A7N5JEG5)
  6-phospho-D-glucono-1,5-lactone + H2O = 6-phospho-D-gluconate + H(+) [RHEA:12556]
  D-glucose 6-phosphate + NADP(+) = 6-phospho-D-glucono-1,5-lactone + NADPH + H(+) [RHEA:15841]
  D-glucose 6-phosphate + NAD(+) = 6-phospho-D-glucono-1,5-lactone + NADH + H(+) [RHEA:38215]
  D-glucosamine 6-phosphate + NADP(+) = 2-amino-2-deoxy-6-phospho-D-glucono-1,5-lactone + NADPH + 2 H(+) [RHEA:62088]
  2-deoxy-D-glucose 6-phosphate + NAD(+) = 2-deoxy-6-phospho-D-glucono-1,5-lactone + NADH + H(+) [RHEA:62064]
  D-glucose 6-sulfate + NADP(+) = 6-sulfo-D-glucono-1,5-lactone + NADPH + H(+) [RHEA:62080]
  D-galactose 6-phosphate + NADP(+) = 6-phospho-D-galactono-1,5-lactone + NADPH + H(+) [RHEA:62072]
  D-glucose + NADP(+) = D-glucono-1,5-lactone + NADPH + H(+) [RHEA:14405]
  D-glucose + NAD(+) = D-glucono-1,5-lactone + NADH + H(+) [RHEA:14293]
  D-galactose 6-phosphate + NAD(+) = 6-phospho-D-galactono-1,5-lactone + NADH + H(+) [RHEA:62076]
  2-deoxy-D-glucose 6-phosphate + NADP(+) = 2-deoxy-6-phospho-D-glucono-1,5-lactone + NADPH + H(+) [RHEA:62068]
Step 2 of 3: 6-phosphogluconolactonase (EC 3.1.1.31); glucose-6-phosphate dehydrogenase (NADP(+)) (EC 1.1.1.49); glucose-6-phosphate dehydrogenase [NAD(P)(+)] (EC 1.1.1.363); glucose 1-dehydrogenase [NAD(P)(+)] (EC 1.1.1.47). Genes: H6PD (G1LBE3)
  6-phospho-D-glucono-1,5-lactone + H2O = 6-phospho-D-gluconate + H(+) [RHEA:12556]
  D-glucose 6-phosphate + NADP(+) = 6-phospho-D-glucono-1,5-lactone + NADPH + H(+) [RHEA:15841]
  D-glucose 6-phosphate + NAD(+) = 6-phospho-D-glucono-1,5-lactone + NADH + H(+) [RHEA:38215]
  D-glucosamine 6-phosphate + NADP(+) = 2-amino-2-deoxy-6-phospho-D-glucono-1,5-lactone + NADPH + 2 H(+) [RHEA:62088]
  D-galactose 6-phosphate + NADP(+) = 6-phospho-D-galactono-1,5-lactone + NADPH + H(+) [RHEA:62072]
  D-glucose + NADP(+) = D-glucono-1,5-lactone + NADPH + H(+) [RHEA:14405]
  D-glucose + NAD(+) = D-glucono-1,5-lactone + NADH + H(+) [RHEA:14293]
  2-deoxy-D-glucose 6-phosphate + NAD(+) = 2-deoxy-6-phospho-D-glucono-1,5-lactone + NADH + H(+) [RHEA:62064]
  D-galactose 6-phosphate + NAD(+) = 6-phospho-D-galactono-1,5-lactone + NADH + H(+) [RHEA:62076]
  2-deoxy-D-glucose 6-phosphate + NADP(+) = 2-deoxy-6-phospho-D-glucono-1,5-lactone + NADPH + H(+) [RHEA:62068]
  D-glucose 6-sulfate + NADP(+) = 6-sulfo-D-glucono-1,5-lactone + NADPH + H(+) [RHEA:62080]
Step 3 of 3: phosphogluconate dehydrogenase (NADP(+)-dependent, decarboxylating) (EC 1.1.1.44). Genes: PGD (G1LJK1), ENSAMEG00000027413.1 (A0A7N5JA55), ENSAMEG00000029274.1 (A0A7N5K9C4)
  6-phospho-D-gluconate + NADP(+) = D-ribulose 5-phosphate + CO2 + NADPH [RHEA:10116]

Not placed at a step:
Other members. Genes: TALDO1 (A0A7N5JV38), H6PD (A0A7N5KT00)
